Target: Pkd2l1
Organism: Mus musculus (translated from human by orthology)
Identifier: A2A259
Protein name: Polycystin-2-like protein 1

Regulation collected from pathway and interaction resources:
- Camk2a (Calcium/calmodulin-dependent protein kinase type II subunit alpha) inhibits Pkd2l1 [SIGNOR; PMID 37193065]
- Prkaca (cAMP-dependent protein kinase catalytic subunit alpha) activates Pkd2l1 [PhosphoSite, SIGNOR; PMID 29230552]
- Signalling regulators without a cited paper, each activates Pkd2l1: Actn1 [Wang]
- Signalling regulators without a cited paper, each inhibits Pkd2l1: Polg [Wang]
- Ar (Androgen receptor) regulates transcription of Pkd2l1 [HTRIdb; PMID 20610535]
- Phosphorylation at Thr591 by Camk2a [SIGNOR; PMID 37193065]
- Phosphorylation at Ser683 by Prkaca [PhosphoSite, SIGNOR; PMID 29230552]